MapMan bin: Lipid metabolism > lipid trafficking > endoplasmic reticulum-plastid lipid transfer > TGD lipid importer complex > ATPase component TGD3
Species: Ceratophyllum demersum
Database: MapMan bin assignment (PLAZA 5.0)
Identifier: 5.8.2.2.3
Parent bin: Lipid metabolism > lipid trafficking > endoplasmic reticulum-plastid lipid transfer > TGD lipid importer complex

Genes assigned to this bin (2):
- CDE02G2764
- CDE09G1326
